Trehalose biosynthesis in Corynebacterium appendicis CIP 107643

Class: Glycan biosynthesis. Proteins placed by automatic annotation (unreviewed entries).

Member: trehalose-phosphatase (EC 3.1.3.12). Genes: SAMN05444817_10453 (A0A1N7J676)
  alpha,alpha-trehalose 6-phosphate + H2O = alpha,alpha-trehalose + phosphate [RHEA:23420]
Other members. Genes: SAMN05444817_103107 (A0A1N7J199)
